One subsystem of EMBL GEMs Lactobacillus bifermentans DSM 20003, a genome-scale metabolic model of Lactobacillus bifermentans DSM 20003: 3 reactions and 9 genes.
The model file names no subsystems; reactions are grouped by the subsystem or pathway that their identifiers have in BiGG, VMH, KEGG or MetaCyc, so a group may be only a fragment of its pathway.

reaction | equation | compartment | EC | gene rule | PMID
L-arginine transport via ABC system | ATP [cytosol] + H2O [cytosol] + L-Arginine [extracellular space] → ADP [cytosol] + L-Arginine [cytosol] + H+ [cytosol] + Phosphate [cytosol] | several | 3.6.3.21 | WP_057903539.1 and WP_057903541.1 and WP_057905118.1 | -
L-lysine transport via ABC system | ATP [cytosol] + H2O [cytosol] + L-Lysine [extracellular space] → ADP [cytosol] + H+ [cytosol] + L-Lysine [cytosol] + Phosphate [cytosol] | several | 3.6.3.21 | WP_057903383.1 | -
L-threonine transport via ABC system | ATP [cytosol] + H2O [cytosol] + L-Threonine [extracellular space] → ADP [cytosol] + H+ [cytosol] + Phosphate [cytosol] + L-Threonine [cytosol] | several | - | WP_057904596.1 and WP_057904597.1 and WP_057904598.1 and WP_057904599.1 and WP_057904611.1 | -

Subsystem: ATP-driven transport